FRS3: predicted functional interactions
Reactome functional interaction network. Organism: Homo sapiens.

- FRS3 has a predicted functional interaction (classifier score) with SH2B1 (0.93).